Organism: Capsicum annuum
Source: MapMan bin assignment (PLAZA 5.0)

Piccolo module (10):
CAN.G959.48, CAN.G2012.3, CAN.G1586.1, CAN.G809.69, CAN.G1733.7, CAN.G1588.4, CAN.G255.14, CAN.G222.83, CAN.G896.9, CAN.G960.51

Assembly platform (4):
CAN.G771.81, CAN.G1671.12, CAN.G1671.13, CAN.G15.8

TINTIN module (3):
CAN.G1621.7, CAN.G370.8, CAN.G616.32

Helicase component RVB (2):
CAN.G631.23, CAN.G354.11

Module shared with complexes (3):
CAN.G1671.5, CAN.G293.4, CAN.G416.31

MapMan bin: Chromatin organisation > post-translational histone modification > histone acetylation > NuA4 histone acetyltransferase complex
Identifier: 12.3.1.1
Parent bin: Chromatin organisation > post-translational histone modification > histone acetylation
Child terms with annotated genes: Chromatin organisation > post-translational histone modification > histone acetylation > NuA4 histone acetyltransferase complex > Piccolo module (10); Chromatin organisation > post-translational histone modification > histone acetylation > NuA4 histone acetyltransferase complex > assembly platform (4); Chromatin organisation > post-translational histone modification > histone acetylation > NuA4 histone acetyltransferase complex > TINTIN module (3); Chromatin organisation > post-translational histone modification > histone acetylation > NuA4 histone acetyltransferase complex > helicase component RVB (2); Chromatin organisation > post-translational histone modification > histone acetylation > NuA4 histone acetyltransferase complex > module shared with NuA4/SWR1 complexes (3)
